Siroheme biosynthesis in Laribacter hongkongensis HLHK9

Class: Porphyrin-containing compound metabolism. Proteins placed by automatic annotation (unreviewed entries).

Sub-pathway: sirohydrochlorin from precorrin-2
Step 1 of 1: precorrin-2 dehydrogenase (EC 1.3.1.76). Genes: cobA2 (LHK_02945, C1D4Y2)
  precorrin-2 + NAD(+) = sirohydrochlorin + NADH + 2 H(+) [RHEA:15613]

Not placed at a step:
Other members. Genes: LHK_01811 (C1D8K5)
